# Propanoate metabolism - Bombus affinis (rusty patched bumble bee)
KEGG pathway baff00640
Organism: Bombus affinis (rusty patched bumble bee) (Eukaryotes > Animals > Insects > Hymenoptera)
The steps and any description are KEGG's general ones. This genome's genes are matched to them by orthology.
Class: Metabolism > Carbohydrate metabolism

Malonate semialdehyde pathway, propanoyl-CoA => acetyl-CoA (module M00013, complete in this genome)
1. Propanoyl-CoA <=> Propenoyl-CoA. Electron-transferring flavoprotein + Propanoyl-CoA <=> Reduced electron-transferring flavoprotein + Propenoyl-CoA (R04432, EC 1.3.8.1). Catalysed by butyryl-CoA dehydrogenase: Arc42 (126918613). Alternatively: Propanoyl-CoA + Oxygen <=> Propenoyl-CoA + Hydrogen peroxide (R12356, EC 1.3.3.6). Catalysed by acyl-CoA oxidase: 126920149, 126923801, 126923802, 126923803, 126924496.
2. Propenoyl-CoA <=> 3-Hydroxypropionyl-CoA. 3-Hydroxypropionyl-CoA <=> Propenoyl-CoA + H2O (R03045, EC 4.2.1.17). Catalysed by enoyl-CoA hydratase: Echs1 (126925697); enoyl-CoA hydratase / long-chain 3-hydroxyacyl-CoA dehydrogenase: Mtpalpha (126917315).
3. 3-Hydroxypropionyl-CoA => 3-Hydroxypropanoate. 3-Hydroxypropanoate + CoA <=> 3-Hydroxypropionyl-CoA + H2O (R03158, EC 3.1.2.4). Catalysed by 3-hydroxyisobutyryl-CoA hydrolase: Hibch (126924024).
4. 3-Hydroxypropanoate <=> 3-Oxopropanoate. 3-Hydroxypropanoate + NAD+ <=> 3-Oxopropanoate + NADH + H+ (R01608, EC 1.1.1.59). Catalysed by 3-hydroxyisobutyrate/3-hydroxypropionate dehydrogenase: 126919437.
5. 3-Oxopropanoate => Acetyl-CoA. 3-Oxopropanoate + CoA + NAD+ <=> Acetyl-CoA + CO2 + NADH + H+ (R00705, EC 1.2.1.18, 1.2.1.27). Catalysed by malonate-semialdehyde dehydrogenase (acetylating) / methylmalonate-semialdehyde dehydrogenase: 126922821. Alternatively: 3-Oxopropanoate + CoA + NADP+ <=> Acetyl-CoA + CO2 + NADPH + H+ (R00706, EC 1.2.1.18). Catalysed by malonate-semialdehyde dehydrogenase (acetylating) / methylmalonate-semialdehyde dehydrogenase: 126922821.

Further reactions
  Propanoyl-CoA <=> Propionyladenylate. Propionyladenylate + CoA <=> AMP + Propanoyl-CoA (R00926, EC 6.2.1.1, 6.2.1.17). Catalysed by acetyl-CoA synthetase: AcCoAS (126915668); propionyl-CoA synthetase: 126917396.
  Propionyladenylate <=> Propanoate. ATP + Propanoate <=> Diphosphate + Propionyladenylate (R01354, EC 6.2.1.1, 6.2.1.17). Catalysed by acetyl-CoA synthetase: AcCoAS; propionyl-CoA synthetase: 126917396.
  Thiamin diphosphate + 2-Oxobutanoate => 2-(alpha-Hydroxypropyl)thiamine diphosphate. 2-Oxobutanoate + Thiamin diphosphate <=> 2-(alpha-Hydroxypropyl)thiamine diphosphate + CO2 (R10996, EC 1.2.4.4). Catalysed by 2-oxoisovalerate dehydrogenase E1 component subunit alpha: BckdhA (126922247); 2-oxoisovalerate dehydrogenase E1 component subunit beta: BckdhB (126914710).
  2-(alpha-Hydroxypropyl)thiamine diphosphate + Enzyme N6-(lipoyl)lysine <=> Enzyme N6-(S-propyldihydrolipoyl)lysine + Thiamin diphosphate (R10997, EC 1.2.4.4). Catalysed by 2-oxoisovalerate dehydrogenase E1 component subunit alpha: BckdhA; 2-oxoisovalerate dehydrogenase E1 component subunit beta: BckdhB.
  Enzyme N6-(S-propyldihydrolipoyl)lysine => Enzyme N6-(dihydrolipoyl)lysine + Propanoyl-CoA. Propanoyl-CoA + Enzyme N6-(dihydrolipoyl)lysine <=> CoA + Enzyme N6-(S-propyldihydrolipoyl)lysine (R10998, EC 2.3.1.168). Catalysed by 2-oxoisovalerate dehydrogenase E2 component (dihydrolipoyl transacylase): Dbct (126917258).
  Enzyme N6-(dihydrolipoyl)lysine => Enzyme N6-(lipoyl)lysine. Enzyme N6-(dihydrolipoyl)lysine + NAD+ <=> Enzyme N6-(lipoyl)lysine + NADH + H+ (R07618, EC 1.8.1.4). Catalysed by dihydrolipoyl dehydrogenase: 126921133.
  beta-Alanine <=> 3-Oxopropanoate. beta-Alanine + 2-Oxoglutarate <=> 3-Oxopropanoate + L-Glutamate (R00908, EC 2.6.1.19). Catalysed by 4-aminobutyrate aminotransferase / (S)-3-amino-2-methylpropionate transaminase: 126916573, Gabat (126920339).
  Acetyl-CoA => Malonyl-CoA. ATP + Acetyl-CoA + HCO3- <=> ADP + Orthophosphate + Malonyl-CoA (R00742, EC 6.4.1.2). Catalysed by acetyl-CoA carboxylase / biotin carboxylase 1: ACC (126920941).
  Malonyl-CoA => Acetyl-CoA. Malonyl-CoA <=> Acetyl-CoA + CO2 (R00233, EC 4.1.1.9). Catalysed by malonyl-CoA decarboxylase: 126917804.
  (S)-Methylmalonate semialdehyde => Propanoyl-CoA. (S)-Methylmalonate semialdehyde + CoA + NAD+ <=> Propanoyl-CoA + CO2 + NADH + H+ (R00935, EC 1.2.1.27). Catalysed by malonate-semialdehyde dehydrogenase (acetylating) / methylmalonate-semialdehyde dehydrogenase: 126922821.
  Succinate <=> Succinyl-CoA. GTP + Succinate + CoA <=> GDP + Orthophosphate + Succinyl-CoA (R00432, EC 6.2.1.4). Catalysed by succinyl-CoA synthetase alpha subunit: Scsalpha1 (126914718); succinyl-CoA synthetase beta subunit: ScsbetaG (126923598), 126923816, ScsbetaA (126923818).
  2-Hydroxybutanoic acid <=> 2-Oxobutanoate. 2-Hydroxybutanoic acid + NAD+ <=> 2-Oxobutanoate + NADH + H+ (R01000, EC 1.1.1.27). Catalysed by L-lactate dehydrogenase: 126919124, 126920380, 126920385, 126920470.

Modules complete in this genome
  Malonate semialdehyde pathway, propanoyl-CoA => acetyl-CoA (M00013)
